Type IVB secretion/DNA transfer system in Thiosulfativibrio zosterae AkT22

Genome GCF_011398155.1 (Gammaproteobacteria); 1 of 7 orthologous groups present.

- DotF, Type IVB secretion/DNA transfer system protein DotF/IcmG (COG6037): THMIRH_RS05515 (WP_173291155.1, 178 aa)
Not found in this genome: DotC (COG6034), DotD (COG6035), DotE (COG6036), DotG (COG1357), DotH (COG6038), DotN (COG6039)
